A KEGG organism pathway
Organism: Euwallacea fornicatus (polyphagous shot-hole borer) (Eukaryotes > Animals > Insects > Coleoptera)
Derived from the reference map by orthology, which does not show that the pathway is active here.
Only part of this genome's gene assignments is listed here.

[Reaction sequence 1]
1. Propanoyl-CoA <=> Propenoyl-CoA. Electron-transferring flavoprotein + Propanoyl-CoA <=> Reduced electron-transferring flavoprotein + Propenoyl-CoA (R04432, EC 1.3.8.1). Catalysed by butyryl-CoA dehydrogenase: Arc42 (136345126), 136347324. Alternatively: Propanoyl-CoA + Oxygen <=> Propenoyl-CoA + Hydrogen peroxide (R12356, EC 1.3.3.6). Catalysed by acyl-CoA oxidase: 136343487, 136346532, 136346533, 136346534.
2. Propenoyl-CoA <=> 3-Hydroxypropionyl-CoA. 3-Hydroxypropionyl-CoA <=> Propenoyl-CoA + H2O (R03045, EC 4.2.1.17). Catalysed by enoyl-CoA hydratase: Echs1 (136340371); enoyl-CoA hydratase / long-chain 3-hydroxyacyl-CoA dehydrogenase: Mtpalpha (136348912).
3. 3-Hydroxypropionyl-CoA <=> 3-Hydroxypropanoate. 3-Hydroxypropanoate + CoA <=> 3-Hydroxypropionyl-CoA + H2O (R03158, EC 3.1.2.4). Catalysed by 3-hydroxyisobutyryl-CoA hydrolase: 136340699.
4. 3-Hydroxypropanoate <=> 3-Oxopropanoate. 3-Hydroxypropanoate + NAD+ <=> 3-Oxopropanoate + NADH + H+ (R01608, EC 1.1.1.59). Catalysed by 3-hydroxyisobutyrate/3-hydroxypropionate dehydrogenase: 136341547.
5. 3-Oxopropanoate => Acetyl-CoA. 3-Oxopropanoate + CoA + NAD+ <=> Acetyl-CoA + CO2 + NADH + H+ (R00705, EC 1.2.1.18, 1.2.1.27). Catalysed by malonate-semialdehyde dehydrogenase (acetylating) / methylmalonate-semialdehyde dehydrogenase: 136347728. Alternatively: 3-Oxopropanoate + CoA + NADP+ <=> Acetyl-CoA + CO2 + NADPH + H+ (R00706, EC 1.2.1.18). Catalysed by malonate-semialdehyde dehydrogenase (acetylating) / methylmalonate-semialdehyde dehydrogenase: 136347728.

[Reaction sequence 2]
1. Uracil <=> 5,6-Dihydrouracil. 5,6-Dihydrouracil + NADP+ <=> Uracil + NADPH + H+ (R00978, EC 1.3.1.2). Catalysed by dihydropyrimidine dehydrogenase (NADP+): su(r) (136350942).
2. 5,6-Dihydrouracil <=> 3-Ureidopropionate. 5,6-Dihydrouracil + H2O <=> 3-Ureidopropionate (R02269, EC 3.5.2.2). Catalysed by dihydropyrimidinase: CRMP (136350318).
3. 3-Ureidopropionate <=> beta-Alanine. 3-Ureidopropionate + H2O <=> beta-Alanine + CO2 + Ammonia (R00905, EC 3.5.1.6). Catalysed by beta-ureidopropionase: pyd3 (136345082).
4. New starting compound: Thymine => (R)-5,6-Dihydrothymine. (R)-5,6-Dihydrothymine + NADP+ <=> Thymine + NADPH + H+ (R01415, EC 1.3.1.2). Catalysed by dihydropyrimidine dehydrogenase (NADP+): su(r).
5. (R)-5,6-Dihydrothymine => (R)-3-Ureidoisobutyrate. (R)-5,6-Dihydrothymine + H2O <=> (R)-3-Ureidoisobutyrate (R03055, EC 3.5.2.2). Catalysed by dihydropyrimidinase: CRMP.
6. (R)-3-Ureidoisobutyrate => (R)-3-Amino-2-methylpropanoate. (R)-3-Ureidoisobutyrate + H2O <=> (R)-3-Amino-2-methylpropanoate + CO2 + Ammonia (R04666, EC 3.5.1.6). Catalysed by beta-ureidopropionase: pyd3.

[Further reactions]
* beta-Alanine <=> 3-Oxopropanoate. beta-Alanine + 2-Oxoglutarate <=> 3-Oxopropanoate + L-Glutamate (R00908, EC 2.6.1.19). Catalysed by 4-aminobutyrate aminotransferase / (S)-3-amino-2-methylpropionate transaminase: 136347652.
* L-Aspartate => beta-Alanine. L-Aspartate <=> beta-Alanine + CO2 (R00489, EC 4.1.1.15). Catalysed by glutamate decarboxylase: Gad1 (136346852).
* 3-Aminopropanal => beta-Alanine. 3-Aminopropanal + NAD+ + H2O <=> beta-Alanine + NADH + H+ (R00904, EC 1.2.1.3, 1.2.1.5). Catalysed by aldehyde dehydrogenase (NAD+): 136340157, 136345266; aldehyde dehydrogenase (NAD(P)+): 136347218; aldehyde dehydrogenase family 7 member A1: Aldh7A1 (136349048).
* 4-Aminobutyraldehyde => 4-Aminobutanoate. 4-Aminobutyraldehyde + NAD+ + H2O <=> 4-Aminobutanoate + NADH + H+ (R02549, EC 1.2.1.3). Catalysed by aldehyde dehydrogenase (NAD+): 136340157, 136345266; aldehyde dehydrogenase family 7 member A1: Aldh7A1.

The pathway described above: beta-Alanine metabolism - Euwallacea fornicatus (polyphagous shot-hole borer)
KEGG pathway efor00410
Class: Metabolism > Metabolism of other amino acids

[Modules complete in this genome]
* Pyrimidine degradation, uracil => beta-alanine, thymine => 3-aminoisobutanoate (M00046)
* Malonate semialdehyde pathway, propanoyl-CoA => acetyl-CoA (M00013)
